Pathway: Ribosome - Actinomyces israelii
KEGG pathway air03010
Organism: Actinomyces israelii (Prokaryotes > Bacteria > Actinomycetota > Actinomyces)
Projected from a reference pathway through KEGG orthologs, so not all of it need apply to this organism.
Class: Genetic Information Processing > Translation

[Genes]
  rpsA (NCTC12972_00906): 30S ribosomal protein S1 [K02945]
  rpsB (NCTC12972_01167): 30S ribosomal protein S2 [K02967]
  rpsC (NCTC12972_01432): BS2 [K02982]
  rpsD (NCTC12972_00787): 30S ribosomal protein S4 [K02986]
  rpsE (NCTC12972_01421): 30S ribosomal protein S5 [K02988]
  rpsF (NCTC12972_01958): 30S ribosomal protein S6 [K02990]
  rpsG (NCTC12972_01459): 30S ribosomal protein S7 [K02992]
  rpsH (NCTC12972_01424): 30S ribosomal protein S8 [K02994]
  rpsI (NCTC12972_01401): 30S ribosomal protein S9 [K02996]
  rpsJ (NCTC12972_01439): 30S ribosomal protein S10 [K02946]
  rpsK (NCTC12972_01410): 30S ribosomal protein S11 [K02948]
  rpsL (NCTC12972_01460): 30S ribosomal protein S12 [K02950]
  rpsM (NCTC12972_01411): 30S ribosomal protein S13 [K02952]
  rpsN (NCTC12972_00335): 30S ribosomal protein S14 [K02954]
  rpsZ (NCTC12972_01425): BS21 [K02954]
  rpsO (NCTC12972_01141): BS18 [K02956]
  rpsP (NCTC12972_01183): 30S ribosomal protein S16 [K02959]
  rpsQ (NCTC12972_01429): 30S ribosomal protein S17 [K02961]
  rpsR1 (NCTC12972_01960): 30S ribosomal protein S18 1 [K02963]
  rpsS (NCTC12972_01434): 30S ribosomal protein S19 [K02965]
  rpsT (NCTC12972_01050): 30S ribosomal protein S20 [K02968]
  rplA (NCTC12972_01497): 50S ribosomal protein L1 [K02863]
  rplB (NCTC12972_01435): 50S ribosomal protein L2 [K02886]
  rplC (NCTC12972_01438): 50S ribosomal protein L3 [K02906]
  rplD (NCTC12972_01437): 50S ribosomal protein L4 [K02926]
  rplE (NCTC12972_01426): 50S ribosomal protein L5 [K02931]
  rplF (NCTC12972_01423): 50S ribosomal protein L6 [K02933]
  rplL (NCTC12972_01492): 50S ribosomal protein L7/L12 [K02935]
  rplI (NCTC12972_01961): 50S ribosomal protein L9 [K02939]
  rplJ (NCTC12972_01493): 50S ribosomal protein L10 [K02864]
  rplK (NCTC12972_01498): 50S ribosomal protein L11 [K02867]
  rplM (NCTC12972_01402): 50S ribosomal protein L13 [K02871]
  rplN (NCTC12972_01428): 50S ribosomal protein L14 [K02874]
  rplO (NCTC12972_01419): 50S ribosomal protein L15 [K02876]
  rplP (NCTC12972_01431): 50S ribosomal protein L16 [K02878]
  rplQ (NCTC12972_01408): 50S ribosomal protein L17 [K02879]
  rplR (NCTC12972_01422): BL22 [K02881]
  rplS (NCTC12972_01176): 50S ribosomal protein L19 [K02884]
  rplT (NCTC12972_00643): 50S ribosomal protein L20 [K02887]
  rplU (NCTC12972_01092): 50S ribosomal protein L21 [K02888]
  rplV (NCTC12972_01433): 50S ribosomal protein L22 [K02890]
  rplW (NCTC12972_01436): 50S ribosomal protein L23 [K02892]
  rplX (NCTC12972_01427): HPB12 [K02895]
  rplY (NCTC12972_00035): General stress protein CTC [K02897]
  rpmA (NCTC12972_01091): 50S ribosomal protein L27 [K02899]
  rpmB_1 (NCTC12972_00337): 50S ribosomal protein L28 [K02902]
  rpmB_2 (NCTC12972_01121): 50S ribosomal protein L28 [K02902]
  rpmC (NCTC12972_01430): 50S ribosomal protein L29 [K02904]
  rpmD (NCTC12972_01420): 50S ribosomal protein L30 [K02907]
  rpmE (NCTC12972_00296): 50S ribosomal protein L31 [K02909]
  rpmE2 (NCTC12972_00334): 50S ribosomal protein L31 type B [K02909]
  NCTC12972_01219: 50S ribosomal protein L32 [K02911]
  rpmG (NCTC12972_00163): 50S ribosomal protein L33 [K02913]
  rpmG2 (NCTC12972_00336): 50S ribosomal protein L33 2 [K02913]
  rpmH (NCTC12972_01918): 50S ribosomal protein L34 [K02914]
  rpmI (NCTC12972_00642): RRP-L35 [K02916]
  NCTC12972_00333: 50S ribosomal protein L36 [K02919]
  rpmJ (NCTC12972_01412): Ribosomal protein B [K02919]
  NCTC12972_00401: 23S ribosomal RNA [K01980]
